One subsystem of 2480810.8 (emmamglass/ProbioticsAndWomensHealth), a genome-scale metabolic model of Pseudoxanthomonas winnipegensis: 9 reactions and 15 genes.
The model file names no subsystems; reactions are grouped by the subsystem or pathway that their identifiers have in BiGG, VMH, KEGG or MetaCyc, so a group may be only a fragment of its pathway.
The model names genes by KEGG entries, such as fpla:A4U99_06700. These are probably homologs, not this organism's own genes.

1. Reduced Ferredoxin:Acetylene Oxidoreductase (Atp-Hydrolysing), EC 1.18.6.1
   Ethyne + H2O + ATP + H+ + Reducedferredoxin <-> Ethylene + ADP + Phosphate + Oxidizedferredoxin  (cytosol)
   Genes: fpla:A4U99_06700 or lacy:A4V08_21770 or metf:CFE53_03355

2. cis-1,3-Dichloropropene chlorohydrolase, EC 3.8.1.5
   cis-1,3-Dichloropropene + H2O <-> H+ + Cl- + cis-3-Chloro-2-propene-1-ol  (cytosol)
   Genes: dia:Dtpsy_1592 or hch:HCH_05560

3. 1,2-Dichloroethane halidohydrolase, EC 3.8.1.5
   Dutch liquid + H2O <-> 2-Chloroethanol + H+ + Cl-  (cytosol)
   Genes: dia:Dtpsy_1592 or hch:HCH_05560

4. trans-1,3-Dichloropropene chlorohydrolase, EC 3.8.1.5
   trans-1,3-Dichloropropene + H2O <-> trans-3-Chloro-2-propene-1-ol + H+ + Cl-  (cytosol)
   Genes: dia:Dtpsy_1592 or hch:HCH_05560

5. 2-Chloroethanol:Cytochrome C Oxidoreductase, EC 1.1.2.8
   2-Chloroethanol + Pyrroloquinoline-quinone -> 2-Chloroethanal + PQQH2  (cytosol)
   Genes: dge:Dgeo_1149 or amim:MIM_c11110

6. Chloroacetaldehyde:NAD+ oxidoreductase, EC 1.2.1.-, 1.2.1.3
   H2O + NAD + 2-Chloroethanal <-> Chloroacetic acid + NADH + 2 H+  (cytosol)
   Genes: psd:DSC_14640 or bxe:Bxe_A0172

7. cis-3-Chloro-2-propene-1-ol:NAD+ oxidoreductase, EC 1.1.1.1
   cis-3-Chloro-2-propene-1-ol + NAD <-> NADH + H+ + cis-3-Chloroallyl aldehyde  (cytosol)
   Genes: evi:Echvi_3219 or fla:SY85_15740 or xsa:SB85_12765 or stes:MG068_17490 or reh:H16_B1699

8. rxn06890, EC 1.2.1.3
   cis-3-Chloroallyl aldehyde + H2O -> cis-3-Chloroacrylic acid + 3 H+  (cytosol)
   Genes: psd:DSC_14640 or bxe:Bxe_A0172

9. ethylene oxide hydrolase, EC 3.3.2.10
   1,2-Ethanediol -> Ethylene oxide + H2O  (cytosol)
   Genes: kbs:EPA93_04525

Subsystem: Chloroalkane and chloroalkene degradation